# Medtr6g017055 targets

Organism: Medicago truncatula
Source: PlantRegMap
Method: promoter motif matches that lie in conserved elements or pass the FunTFBS conservation filter

Targets with a functional binding site (FunTFBS) (198):
Medtr1g018810, Medtr6g071280, Medtr2g015860, Medtr7g102260, Medtr6g029250, Medtr2g100110, Medtr4g027390, Medtr2g090270, Medtr4g109830, Medtr7g084940, Medtr4g106810, Medtr0491s0030, Medtr4g058000, Medtr2g035405, Medtr7g104180, Medtr1g100820, Medtr7g116840, Medtr7g056073, Medtr4g094240, Medtr4g130980, Medtr1g076490, Medtr8g016230, Medtr5g047930, Medtr2g018175, Medtr0027s0220,
Medtr4g086600, Medtr1g076220, Medtr3g110630, Medtr3g114010, Medtr5g033340, Medtr8g100120, Medtr8g079020, Medtr2g090265, Medtr1g014120, Medtr5g021580, Medtr4g007080, Medtr8g069350, Medtr7g018430, Medtr1g059580, Medtr8g028230, Medtr0024s0150, Medtr3g104420, Medtr6g016480, Medtr8g090330, Medtr2g064160, Medtr7g074250, Medtr6g033415, Medtr1g096530, Medtr1g069845, Medtr7g093950,
Medtr4g019900, Medtr8g070880, Medtr4g061360, Medtr0023s0210, Medtr8g104510, Medtr8g079040, Medtr4g083680, Medtr4g131720, Medtr5g053920, Medtr2g033390, Medtr4g028510, Medtr5g081270, Medtr5g089720, Medtr2g436250, Medtr2g022240, Medtr1g090620, Medtr7g092910, Medtr1g037690, Medtr3g091080, Medtr1g013820, Medtr7g116330, Medtr5g090020, Medtr5g014990, Medtr8g023990, Medtr4g009840,
Medtr3g103360, Medtr4g088375, Medtr1g111830, Medtr5g016250, Medtr2g104175, Medtr4g123700, Medtr7g093360, Medtr3g074070, Medtr3g077750, Medtr3g037450, Medtr1g054865, Medtr5g057080, Medtr3g104570, Medtr7g490310, Medtr1g031150, Medtr1g073840, Medtr7g110730, Medtr1g066950, Medtr7g097230, Medtr8g106680, Medtr1g018930, Medtr4g009810, Medtr3g028340, Medtr1g085040, Medtr4g120160,
Medtr3g103610, Medtr7g063000, Medtr6g088610, Medtr1g066800, Medtr8g038830, Medtr1g078030, Medtr8g011460, Medtr5g081880, Medtr4g033435, Medtr2g045135, Medtr3g463250, Medtr4g077760, Medtr2g011490, Medtr7g100335, Medtr3g069570, Medtr3g072350, Medtr1g016390, Medtr3g009280, Medtr8g028560, Medtr6g037230, Medtr5g085500, Medtr5g034810, Medtr0003s0620, Medtr1g013650, Medtr7g065880,
Medtr8g090365, Medtr3g096440, Medtr1g101810, Medtr4g072980, Medtr4g129480, Medtr7g062230, Medtr1g108370, Medtr4g085720, Medtr7g084810, Medtr5g080060, Medtr6g034050, Medtr3g028550, Medtr4g101630, Medtr2g045140, Medtr6g085070, Medtr1g104610, Medtr3g027772, Medtr7g056137, Medtr8g063410, Medtr7g110720, Medtr2g105390, Medtr4g124700, Medtr3g014180, Medtr8g107000, Medtr4g131210,
Medtr7g075060, Medtr2g078040, Medtr3g070880, Medtr1g101000, Medtr3g073490, Medtr2g013780, Medtr4g116170, Medtr3g068095, Medtr3g085710, Medtr4g124650, Medtr3g104460, Medtr7g072630, Medtr3g106290, Medtr4g125080, Medtr2g093760, Medtr5g023390, Medtr7g081665, Medtr8g036060, Medtr7g106300, Medtr2g023910, Medtr2g025180, Medtr7g092510, Medtr3g111680, Medtr8g075010, Medtr1g054620,
Medtr1g109350, Medtr6g082470, Medtr7g100790, Medtr2g436020, Medtr1g086540, Medtr7g105130, Medtr5g071550, Medtr5g017050, Medtr7g112700, Medtr7g405830, Medtr4g134090, Medtr1g083440, Medtr1g045660, Medtr4g127420, Medtr1g032240, Medtr8g104190, Medtr7g022840, Medtr2g046720, Medtr5g071360, Medtr3g100480, Medtr1g110870, Medtr5g080680, Medtr2g024120

Targets with a motif in a conserved element (376):
Medtr5g094530 Medtr8g445370 Medtr7g075870 Medtr3g064150 Medtr1g114650 Medtr3g097350 Medtr3g058670 Medtr5g069480 Medtr2g073070 Medtr3g464570 Medtr3g101540 Medtr4g106860 Medtr1g116310 Medtr1g072060 Medtr7g118070 Medtr8g014610 Medtr3g107090 Medtr3g108370 Medtr4g109340 Medtr4g067140 Medtr1g017170 Medtr3g093320 Medtr5g077110 Medtr2g020940 Medtr7g076250
Medtr4g006040 Medtr2g087550 Medtr7g113730 Medtr4g114690 Medtr4g083330 Medtr3g065330 Medtr5g058810 Medtr8g104410 Medtr2g086450 Medtr3g117640 Medtr5g025640 Medtr4g107290 Medtr3g023110 Medtr3g114810 Medtr4g014250 Medtr8g042500 Medtr2g014260 Medtr7g090930 Medtr7g115030 Medtr5g093860 Medtr3g062600 Medtr1g114380 Medtr1g006660 Medtr1g083700 Medtr8g094070
Medtr5g071200 Medtr1g095740 Medtr3g035650 Medtr4g112870 Medtr3g064050 Medtr4g008310 Medtr3g027200 Medtr4g127660 Medtr1g070370 Medtr5g077160 Medtr1g073950 Medtr5g017420 Medtr6g017260 Medtr5g098430 Medtr2g025410 Medtr1g115490 Medtr8g470370 Medtr5g088860 Medtr3g095040 Medtr3g048930 Medtr8g461480 Medtr2g104030 Medtr1g076470 Medtr3g034085 Medtr5g043790
Medtr5g068660 Medtr7g088730 Medtr4g084190 Medtr1g026800 Medtr2g093220 Medtr2g461190 Medtr3g115050 Medtr2g023890 Medtr5g032100 Medtr2g020370 Medtr6g016010 Medtr0055s0080 Medtr3g063050 Medtr2g089190 Medtr7g094460 Medtr6g014930 Medtr1g070455 Medtr2g062990 Medtr7g091850 Medtr7g088070 Medtr7g095450 Medtr3g117380 Medtr1g052100 Medtr8g098980 Medtr3g076660
Medtr2g046000 Medtr8g006580 Medtr5g042520 Medtr1g093650 Medtr7g063470 Medtr5g092740 Medtr7g075740 Medtr4g116770 Medtr5g088435 Medtr4g451295 Medtr0082s0080 Medtr2g080220 Medtr2g006280 Medtr2g031400 Medtr2g097900 Medtr7g091780 Medtr8g090000 Medtr8g081600 Medtr3g067945 Medtr2g058550 Medtr4g072910 Medtr4g077610 Medtr7g104080 Medtr2g015887 Medtr3g035720
Medtr8g105550 Medtr2g088100 Medtr1g085640 Medtr7g106090 Medtr5g061700 Medtr4g051390 Medtr6g015390 Medtr3g074150 Medtr2g038705 Medtr3g093030 Medtr8g468940 Medtr8g038480 Medtr4g082990 Medtr1g077160 Medtr2g461260 Medtr4g005830 Medtr3g101080 Medtr3g061520 Medtr8g092590 Medtr1g009900 Medtr1g061120 Medtr5g023150 Medtr2g075940 Medtr4g113600 Medtr3g099550
Medtr0122s0020 Medtr7g091460 Medtr4g089025 Medtr8g017850 Medtr7g068600 Medtr2g096900 Medtr4g051420 Medtr3g028460 Medtr4g078750 Medtr5g091690 Medtr4g011980 Medtr8g022680 Medtr3g025570 Medtr4g033005 Medtr0052s0060 Medtr8g020490 Medtr7g085850 Medtr5g017580 Medtr3g110650 Medtr5g082830 Medtr7g116890 Medtr0127s0030 Medtr1g117000 Medtr4g012050 Medtr2g065540
Medtr2g438170 Medtr2g461800 Medtr2g015960 Medtr2g103600 Medtr4g033800 Medtr2g104370 Medtr5g068530 Medtr8g465130 Medtr6g033520 Medtr5g023160 Medtr4g116740 Medtr3g017420 Medtr0535s0060 Medtr3g097250 Medtr4g117990 Medtr7g095730 Medtr3g090080 Medtr4g108370 Medtr1g017950 Medtr6g016015 Medtr4g021270 Medtr5g065410 Medtr3g071050 Medtr1g032850 Medtr5g081550
Medtr6g007607 Medtr7g111950 Medtr2g009230 Medtr3g467640 Medtr5g011520 Medtr8g104820 Medtr6g034180 Medtr3g100280 Medtr4g094602 Medtr7g106820 Medtr8g030750 Medtr5g096570 Medtr0052s0120 Medtr5g092070 Medtr0002s0260 Medtr2g064090 Medtr8g098675 Medtr4g073830 Medtr7g104680 Medtr7g104720 Medtr5g015580 Medtr3g029970 Medtr5g039180 Medtr8g097200 Medtr6g069410
Medtr3g064115 Medtr8g089560 Medtr4g086700 Medtr8g005430 Medtr3g085370 Medtr1g090110 Medtr4g078760 Medtr2g040780 Medtr4g069770 Medtr4g102120 Medtr4g050863 Medtr4g036215 Medtr1g095460 Medtr5g073500 Medtr6g018890 Medtr1g041115 Medtr1g060790 Medtr5g023960 Medtr5g080940 Medtr4g014350 Medtr7g073150 Medtr3g088415 Medtr1g066380 Medtr8g089880 Medtr1g035470
Medtr5g030640 Medtr5g059080 Medtr1g082210 Medtr7g032240 Medtr6g027900 Medtr1g007905 Medtr8g103227 Medtr4g021890 Medtr2g101190 Medtr1g025490 Medtr8g067510 Medtr1g070520 Medtr5g080655 Medtr3g028740 Medtr6g477820 Medtr2g084855 Medtr4g011990 Medtr5g010420 Medtr4g122900 Medtr0515s0020 Medtr0082s0050 Medtr0052s0070 Medtr1g016750 Medtr0366s0020 Medtr3g088895
Medtr0052s0100 Medtr7g085600 Medtr7g091290 Medtr3g073860 Medtr5g024983 Medtr3g036100 Medtr5g084950 Medtr8g096320 Medtr0082s0230 Medtr7g085790 Medtr7g115490 Medtr4g131690 Medtr3g075320 Medtr3g035635 Medtr4g046663 Medtr8g031000 Medtr3g116770 Medtr1g007840 Medtr0082s0060 Medtr4g006070 Medtr3g117500 Medtr4g072190 Medtr2g016030 Medtr4g104880 Medtr7g066120
Medtr2g058545 Medtr8g075960 Medtr4g101680 Medtr1g014270 Medtr8g102550 Medtr3g051210 Medtr2g073060 Medtr3g088640 Medtr7g445370 Medtr7g021660 Medtr4g076600 Medtr1g096920 Medtr2g022990 Medtr3g451080 Medtr0052s0080 Medtr0572s0020 Medtr1g039010 Medtr3g069720 Medtr1g089310 Medtr7g092770 Medtr4g102380 Medtr2g022610 Medtr5g077870 Medtr3g090670 Medtr7g105200
Medtr8g092100 Medtr4g063090 Medtr3g463450 Medtr6g023180 Medtr4g113660 Medtr6g092155 Medtr6g043620 Medtr0055s0120 Medtr2g436880 Medtr8g017100 Medtr4g059620 Medtr4g036095 Medtr3g088650 Medtr1g115340 Medtr8g086350 Medtr7g111367 Medtr4g076520 Medtr8g079462 Medtr2g104170 Medtr1g041595 Medtr4g133952 Medtr5g080915 Medtr2g089620 Medtr6g015385 Medtr3g098560
Medtr0152s0120 Medtr4g111935 Medtr0147s0090 Medtr8g042940 Medtr2g030380 Medtr4g105570 Medtr0001s0480 Medtr7g033320 Medtr2g062860 Medtr3g463300 Medtr6g486230 Medtr3g105730 Medtr8g069825 Medtr0212s0070 Medtr8g079465 Medtr6g090435 Medtr7g029030 Medtr5g085330 Medtr4g076030 Medtr4g127220 Medtr2g079850 Medtr1g019360 Medtr1g116370 Medtr3g116130 Medtr5g098420
Medtr8g010310
